MapMan bin: Protein modification > glycosylation > O-linked glycosylation
Species: Brachypodium distachyon
Database: MapMan bin assignment (PLAZA 5.0)
Identifier: 18.1.2
Parent bin: Protein modification > glycosylation
Child terms with annotated genes: Protein modification > glycosylation > O-linked glycosylation > hydroxyproline O-linked glycosylation (16); Protein modification > glycosylation > O-linked glycosylation > serine/threonine O-linked glycosylation (5)

Protein modification > glycosylation > O-linked glycosylation > hydroxyproline O-linked glycosylation (16):
- Bradi3g45951
- LOC100821629 (hydroxyproline O-galactosyltransferase HPGT1)
- LOC100823967 (hydroxyproline O-galactosyltransferase GALT6)
- LOC100829056 (hydroxyproline O-arabinosyltransferase 1)
- LOC100829170 (hydroxyproline O-galactosyltransferase GALT6)
- LOC100830494 (arabinosyltransferase RRA2)
- LOC100830687 (hydroxyproline O-galactosyltransferase GALT6)
- LOC100833150 (arabinosyltransferase RRA3)
- LOC100835024 (hydroxyproline O-galactosyltransferase GALT2)
- LOC100836123 (hydroxyproline O-galactosyltransferase HPGT3)
- LOC100840719 (hydroxyproline O-arabinosyltransferase 3)
- LOC100842271 (hydroxyproline O-galactosyltransferase GALT5)
- LOC100845433 (hydroxyproline O-galactosyltransferase GALT2)
- LOC100845452 (hydroxyproline O-galactosyltransferase GALT6)
- LOC100845970 (arabinosyltransferase XEG113)
- LOC100846567 (hydroxyproline O-arabinosyltransferase 3)

Protein modification > glycosylation > O-linked glycosylation > serine/threonine O-linked glycosylation (5):
- LOC100822082 (probable UDP-N-acetylglucosamine--peptide N-acetylglucosaminyltransferase SEC)
- LOC100828008 (probable UDP-N-acetylglucosamine--peptide N-acetylglucosaminyltransferase SPINDLY)
- LOC100829907 (O-fucosyltransferase 23)
- LOC100842542 (probable UDP-N-acetylglucosamine--peptide N-acetylglucosaminyltransferase SEC)
- LOC100846315 (probable UDP-N-acetylglucosamine--peptide N-acetylglucosaminyltransferase SEC)
